Asparagine biosynthesis in Frischella perrara PEB0191

Genome GCF_000807275.1 (Gammaproteobacteria); 2 of 2 orthologous groups present.

- AsnA, Asparagine synthetase A (COG2502; EC 6.3.1.1): FPB0191_RS06875 (WP_039104913.1, 330 aa)
- AsnB, Asparagine synthetase B (glutamine-hydrolyzing) (COG0367; EC 6.3.5.4): FPB0191_RS00270 (WP_039103179.1, 557 aa)
